MapMan bin: RNA processing > RNA 3'-end processing > snRNA maturation > DSP snRNA processing complex > component DSP2
Species: Tarenaya hassleriana
Database: MapMan bin assignment (PLAZA 5.0)
Identifier: 16.3.2.1.2
Parent bin: RNA processing > RNA 3'-end processing > snRNA maturation > DSP snRNA processing complex

Genes assigned to this bin (1):
- THA.LOC104800445
